A KEGG organism pathway
Organism: Salarchaeum sp. JOR-1 (Prokaryotes > Archaea > Methanobacteriota > Salarchaeum)
Projected from a reference pathway through KEGG orthologs, so not all of it need apply to this organism.

Reaction sequence 1
Step 1: L-Glutamate => LysW-L-glutamate. L-Glutamate + alpha-Aminoadipate carrier protein LysW + ATP <=> LysW-L-glutamate + ADP + Orthophosphate (R10929, EC 6.3.2.60). Catalysed by glutamate---[amino group carrier protein] ligase: lysX (FQU85_04735).
Step 2: LysW-L-glutamate => LysW-L-glutamyl 5-phosphate. LysW-L-glutamate + ATP <=> LysW-L-glutamyl 5-phosphate + ADP (R10930, EC 2.7.2.19). Catalysed by [amino group carrier protein]-L-2-aminoadipate/L-glutamate 6-kinase: FQU85_04725.
Step 3: LysW-L-glutamyl 5-phosphate => LysW-L-glutamate 5-semialdehyde. LysW-L-glutamyl 5-phosphate + NADPH + H+ <=> LysW-L-glutamate 5-semialdehyde + NADP+ + Orthophosphate (R10931, EC 1.2.1.106). Catalysed by [amino group carrier protein]-6-phospho-L-2-aminoadipate/5-phospho-L-glutamate reductase: FQU85_04730.
Step 4: LysW-L-glutamate 5-semialdehyde => LysW-L-ornithine. LysW-L-glutamate 5-semialdehyde + L-Glutamate <=> LysW-L-ornithine + 2-Oxoglutarate (R10932, EC 2.6.1.-). Catalysed by [amino-group carrier protein]-gamma-(L-lysyl/L-ornithyl)-L-glutamate aminotransferase: FQU85_04720.
Step 5: LysW-L-ornithine => L-Ornithine. LysW-L-ornithine + H2O <=> L-Ornithine + alpha-Aminoadipate carrier protein LysW (R10933, EC 3.5.1.132). Catalysed by [amino group carrier protein]-lysine/ornithine hydrolase: FQU85_04715.

Reaction sequence 2
Step 1: Carbamoyl phosphate + L-Ornithine => L-Citrulline. Carbamoyl phosphate + L-Ornithine <=> Orthophosphate + L-Citrulline (R01398, EC 2.1.3.3). Catalysed by ornithine carbamoyltransferase: argF (FQU85_04710).
Step 2: L-Citrulline + L-Aspartate => N-(L-Arginino)succinate. ATP + L-Citrulline + L-Aspartate <=> AMP + Diphosphate + N-(L-Arginino)succinate (R01954, EC 6.3.4.5). Catalysed by argininosuccinate synthase: FQU85_04750.
Step 3: N-(L-Arginino)succinate => L-Arginine + Fumarate. N-(L-Arginino)succinate <=> Fumarate + L-Arginine (R01086, EC 4.3.2.1). Catalysed by argininosuccinate lyase: argH (FQU85_04745).

Reaction sequence 3 (genes listed for only part of it)
Step 1: Ammonia => L-Glutamine. ATP + L-Glutamate + Ammonia <=> ADP + Orthophosphate + L-Glutamine (R00253, EC 6.3.1.2). Catalysed by glutamine synthetase: glnA (FQU85_05695).
Step 2: L-Glutamine => Carbamoyl phosphate. 2 ATP + L-Glutamine + HCO3- + H2O <=> 2 ADP + Orthophosphate + L-Glutamate + Carbamoyl phosphate (R00575, EC 6.3.5.5). Catalysed by carbamoyl-phosphate synthase large subunit: carB (FQU85_07070); carbamoyl-phosphate synthase small subunit: carA (FQU85_07080).
Step 3: Carbamoyl phosphate => L-Citrulline. Reaction R01398 (argF), as in step 1 of reaction sequence 2.
Step 4: L-Citrulline => N-(L-Arginino)succinate. Reaction R01954 (FQU85_04750), as in step 2 of reaction sequence 2.
Step 5: N-(L-Arginino)succinate => L-Arginine. Reaction R01086 (argH), as in step 3 of reaction sequence 2.
Step 6: L-Arginine => CO2 + Ammonia. Reaction R13308. No gene is listed for this step.

Further reactions
- N-Acetyl-L-citrulline => L-Citrulline. N-Acetyl-L-citrulline + H2O <=> Acetate + L-Citrulline (R09107, EC 3.5.1.16). Catalysed by acetylornithine deacetylase: FQU85_03395.
- N-Acetylornithine => L-Ornithine. N-Acetylornithine + H2O <=> Acetate + L-Ornithine (R00669, EC 3.5.1.16). Catalysed by acetylornithine deacetylase: FQU85_03395.
- L-Arginine => L-Ornithine + Urea. L-Arginine + H2O <=> L-Ornithine + Urea (R00551, EC 3.5.3.1). Catalysed by arginase: rocF (FQU85_09210).
- L-Glutamate <=> Ammonia. L-Glutamate + NAD+ + H2O <=> 2-Oxoglutarate + Ammonia + NADH + H+ (R00243, EC 1.4.1.3). Catalysed by glutamate dehydrogenase (NAD(P)+): FQU85_01265, FQU85_10830, FQU85_00390.
- Ammonia <=> Carbamoyl phosphate. ATP + Ammonia + HCO3- <=> ADP + Carbamoyl phosphate + H2O (R00150, EC 2.7.2.2). Catalysed by carbamate kinase: FQU85_04805.
- L-Glutamate <=> Ammonia. L-Glutamate + NADP+ + H2O <=> 2-Oxoglutarate + Ammonia + NADPH + H+ (R00248, EC 1.4.1.3). Catalysed by glutamate dehydrogenase (NAD(P)+): FQU85_01265, FQU85_10830, FQU85_00390.
- L-Glutamine => Ammonia. L-Glutamine + H2O <=> L-Glutamate + Ammonia (R00256, EC 3.5.1.2, 6.3.5.5). Catalysed by carbamoyl-phosphate synthase large subunit: carB; carbamoyl-phosphate synthase small subunit: carA; phosphoribosylformylglycinamidine synthase subunit PurQ / glutaminase: purQ (FQU85_06485).
- 2-Oxoglutarate => L-Glutamate. L-Aspartate + 2-Oxoglutarate <=> Oxaloacetate + L-Glutamate (R00355, EC 2.6.1.1). Catalysed by aspartate aminotransferase: FQU85_01765, FQU85_11365, FQU85_01900.

Other genes on the map
- lysW (FQU85_04740): lysine biosynthesis protein LysW [K05826]

The pathway described above: Arginine biosynthesis - Salarchaeum sp. JOR-1
KEGG pathway salr00220
Class: Metabolism > Amino acid metabolism

Modules complete in this genome
- Ornithine biosynthesis, mediated by LysW, glutamate => ornithine (M00763)
- Arginine biosynthesis, ornithine => arginine (M00844)
